Thymidylate biosynthesis in Thermogladius calderae 1633

Genome GCF_000264495.1 (Crenarchaeota); 4 of 7 orthologous groups present.

- NrdD, Anaerobic ribonucleoside-triphosphate reductase (COG1328; EC 1.1.98.6): TCELL_RS01930 (WP_014737047.1, 636 aa)
  a ribonucleoside 5'-triphosphate + formate + H(+) = a 2'-deoxyribonucleoside 5'-triphosphate + CO2 + H2O
- Dcd, dCTP deaminase (COG0717; EC 3.5.4.13): TCELL_RS01915 (WP_014737044.1, 175 aa)
  dCTP + H2O + H(+) = dUTP + NH4(+)
- ThyX, Thymidylate synthase, FAD-dependent (COG1351; EC 2.1.1.148): TCELL_RS01920 (WP_014737045.1, 305 aa)
  dUMP + (6R)-5,10-methylene-5,6,7,8-tetrahydrofolate + NADPH + H(+) = dTMP + (6S)-5,6,7,8-tetrahydrofolate + NADP(+)
- Tmk, Thymidylate kinase (COG0125; EC 2.7.4.9): TCELL_RS00645 (WP_014736797.1, 205 aa)
  dTMP + ATP = dTDP + ADP
Not found in this genome: Dut (COG0756), Dut2 (COG4508), ThyA (COG0207)
